Organism: Gadus morhua. Proteins placed by automatic annotation (unreviewed entries).

Sub-pathway: serotonin from L-tryptophan
Step 1 of 2: tryptophan 5-monooxygenase (EC 1.14.16.4). Genes: LOC115558312 (A0A8C4YVG8), ENSGMOG00000004697.2 (A0A8C4Z3H8), TPH1 (A0A8C4ZQE5)
  (6R)-L-erythro-5,6,7,8-tetrahydrobiopterin + L-tryptophan + O2 = 5-hydroxy-L-tryptophan + (4aS,6R)-4a-hydroxy-L-erythro-5,6,7,8-tetrahydrobiopterin [RHEA:16709]

Pathway: serotonin biosynthesis (aromatic compound metabolism) in Gadus morhua.
